A KEGG organism pathway
Organism: Desulfobulbus oralis (Prokaryotes > Bacteria > Thermodesulfobacteriota > Desulfobulbus)
Projected from a reference pathway through KEGG orthologs, so not all of it need apply to this organism.

Reaction sequence 1:
1. UMP <=> UDP. ATP + UMP <=> ADP + UDP (R00158, EC 2.7.4.22). Catalysed by uridylate kinase: CAY53_10605.
2. UDP <=> UTP. ATP + UDP <=> ADP + UTP (R00156, EC 2.7.4.6). Catalysed by nucleoside-diphosphate kinase: CAY53_07130.
3. UTP => CTP. ATP + UTP + Ammonia <=> ADP + Orthophosphate + CTP (R00571, EC 6.3.4.2). Catalysed by CTP synthase: pyrG (CAY53_02365). Alternatively: ATP + UTP + L-Glutamine + H2O <=> ADP + Orthophosphate + CTP + L-Glutamate (R00573, EC 6.3.4.2). Catalysed by CTP synthase: pyrG.
4. CTP <=> CDP. ATP + CDP <=> ADP + CTP (R00570, EC 2.7.4.6). Catalysed by nucleoside-diphosphate kinase: CAY53_07130.

Reaction sequence 2:
1. L-Glutamine => Carbamoyl phosphate. 2 ATP + L-Glutamine + HCO3- + H2O <=> 2 ADP + Orthophosphate + L-Glutamate + Carbamoyl phosphate (R00575, EC 6.3.5.5). Catalysed by carbamoyl-phosphate synthase large subunit: carB (CAY53_11050); carbamoyl-phosphate synthase small subunit: CAY53_11055.
2. Carbamoyl phosphate => N-Carbamoyl-L-aspartate. Carbamoyl phosphate + L-Aspartate <=> Orthophosphate + N-Carbamoyl-L-aspartate (R01397, EC 2.1.3.2). Catalysed by aspartate carbamoyltransferase catalytic subunit: CAY53_12075.
3. N-Carbamoyl-L-aspartate <=> (S)-Dihydroorotate. (S)-Dihydroorotate + H2O <=> N-Carbamoyl-L-aspartate (R01993, EC 3.5.2.3). Catalysed by dihydroorotase: CAY53_12080.
4. (S)-Dihydroorotate <=> Orotate. (S)-Dihydroorotate + NAD+ <=> Orotate + H+ + NADH (R01869, EC 1.3.1.14). Catalysed by dihydroorotate dehydrogenase electron transfer subunit: CAY53_01310; dihydroorotate dehydrogenase (NAD+) catalytic subunit: CAY53_01315.
5. Orotate + 5-Phospho-alpha-D-ribose 1-diphosphate <=> Orotidine 5'-phosphate. Orotidine 5'-phosphate + Diphosphate <=> Orotate + 5-Phospho-alpha-D-ribose 1-diphosphate (R01870, EC 2.4.2.10). Catalysed by orotate phosphoribosyltransferase: CAY53_09120.
6. Orotidine 5'-phosphate => UMP. Orotidine 5'-phosphate <=> UMP + CO2 (R00965, EC 4.1.1.23). Catalysed by orotidine-5'-phosphate decarboxylase: CAY53_04935.

Reaction sequence 3:
1. UDP => dUDP. dUDP + Thioredoxin disulfide + H2O <=> Thioredoxin + UDP (R02018, EC 1.17.4.1). Catalysed by ribonucleoside-diphosphate reductase alpha chain: CAY53_01920.
2. dUDP <=> dUTP. ATP + dUDP <=> ADP + dUTP (R02331, EC 2.7.4.6). Catalysed by nucleoside-diphosphate kinase: CAY53_07130.
3. dUTP => dUMP. dUTP + H2O <=> dUMP + Diphosphate (R02100, EC 3.6.1.23). Catalysed by dUTP diphosphatase: CAY53_08790.
4. dUMP => dTMP. 5,10-Methylenetetrahydrofolate + dUMP + NADPH + H+ <=> Tetrahydrofolate + dTMP + NADP+ (R06613, EC 2.1.1.148). Catalysed by thymidylate synthase (FAD): CAY53_00095.
5. dTMP => dTDP. ATP + dTMP <=> ADP + dTDP (R02094, EC 2.7.4.9). Catalysed by dTMP kinase: CAY53_06015.
6. dTDP <=> dTTP. ATP + dTDP <=> ADP + dTTP (R02093, EC 2.7.4.6). Catalysed by nucleoside-diphosphate kinase: CAY53_07130.

Reaction sequence 4:
1. ADP => dADP. dADP + Thioredoxin disulfide + H2O <=> Thioredoxin + ADP (R02017, EC 1.17.4.1). Catalysed by ribonucleoside-diphosphate reductase alpha chain: CAY53_01920.
2. dADP => dATP. ATP + dADP <=> ADP + dATP (R01137, EC 2.7.4.6). Catalysed by nucleoside-diphosphate kinase: CAY53_07130.
3. New starting compound: GDP => dGDP. dGDP + Thioredoxin disulfide + H2O <=> GDP + Thioredoxin (R02019, EC 1.17.4.1). Catalysed by ribonucleoside-diphosphate reductase alpha chain: CAY53_01920.
4. dGDP => dGTP. ATP + dGDP <=> ADP + dGTP (R01857, EC 2.7.4.6). Catalysed by nucleoside-diphosphate kinase: CAY53_07130.
5. New starting compound: CDP => dCDP. dCDP + Thioredoxin disulfide + H2O <=> Thioredoxin + CDP (R02024, EC 1.17.4.1). Catalysed by ribonucleoside-diphosphate reductase alpha chain: CAY53_01920.
6. dCDP <=> dCTP. ATP + dCDP <=> ADP + dCTP (R02326, EC 2.7.4.6). Catalysed by nucleoside-diphosphate kinase: CAY53_07130.
7. New starting compound: UDP => dUDP. Reaction R02018 (CAY53_01920), as in step 1 of reaction sequence 3.
8. dUDP <=> dUTP. Reaction R02331 (CAY53_07130), as in step 2 of reaction sequence 3.

Further reactions:
Uracil => UMP. UMP + Diphosphate <=> Uracil + 5-Phospho-alpha-D-ribose 1-diphosphate (R00966, EC 2.4.2.9). Catalysed by uracil phosphoribosyltransferase: CAY53_10400; pyrimidine operon attenuation protein / uracil phosphoribosyltransferase: CAY53_11985.
UMP => Uridine. UMP + H2O <=> Uridine + Orthophosphate (R00963, EC 3.1.3.5). Catalysed by 5'/3'-nucleotidase: CAY53_09020.
UMP => Uracil. UMP + H2O <=> Uracil + D-Ribose 5-phosphate (R12955, EC 3.2.2.10). Catalysed by pyrimidine/purine-5'-nucleotide nucleosidase: CAY53_00250.
dUMP => dUDP. ATP + dUMP <=> ADP + dUDP (R02098, EC 2.7.4.9). Catalysed by dTMP kinase: CAY53_06015.
dUMP => Deoxyuridine. dUMP + H2O <=> Deoxyuridine + Orthophosphate (R02102, EC 3.1.3.5). Catalysed by 5'/3'-nucleotidase: CAY53_09020.
dTMP => Thymidine. dTMP + H2O <=> Thymidine + Orthophosphate (R01569, EC 3.1.3.5). Catalysed by 5'/3'-nucleotidase: CAY53_09020.
dTMP => Thymine. dTMP + H2O <=> Thymine + 2-Deoxy-D-ribose 1-phosphate (R12956, EC 3.2.2.10). Catalysed by pyrimidine/purine-5'-nucleotide nucleosidase: CAY53_00250.
dTTP => dTMP. dTTP + H2O <=> dTMP + Diphosphate (R11323, EC 3.6.1.9, 3.6.1.-). Catalysed by nucleoside triphosphate diphosphatase: CAY53_11290; nucleoside triphosphate pyrophosphatase: CAY53_05475.
UTP => UMP. UTP + H2O <=> UMP + Diphosphate (R00662, EC 3.6.1.9, 3.6.1.-). Catalysed by nucleoside triphosphate diphosphatase: CAY53_11290; nucleoside triphosphate pyrophosphatase: CAY53_05475.
UTP => dUTP. UTP + Formate <=> dUTP + CO2 + H2O (R11635, EC 1.1.98.6). Catalysed by ribonucleoside-triphosphate reductase (formate): CAY53_08570.
CTP => CMP. CTP + H2O <=> CMP + Diphosphate (R00515, EC 3.6.1.9, 3.6.1.-). Catalysed by nucleoside triphosphate diphosphatase: CAY53_11290; nucleoside triphosphate pyrophosphatase: CAY53_05475.
CMP => Cytosine. CMP + H2O <=> Cytosine + D-Ribose 5-phosphate (R00510, EC 3.2.2.10). Catalysed by pyrimidine/purine-5'-nucleotide nucleosidase: CAY53_00250.
CMP => Cytidine. CMP + H2O <=> Cytidine + Orthophosphate (R00511, EC 3.1.3.5). Catalysed by 5'/3'-nucleotidase: CAY53_09020.
CMP <=> CDP. ATP + CMP <=> ADP + CDP (R00512, EC 2.7.4.25). Catalysed by CMP/dCMP kinase: CAY53_04095.
dCMP => dUMP. dCMP + H2O <=> dUMP + Ammonia (R01663, EC 3.5.4.12). Catalysed by dCMP deaminase: CAY53_07120.
dCMP => Deoxycytidine. dCMP + H2O <=> Deoxycytidine + Orthophosphate (R01664, EC 3.1.3.5). Catalysed by 5'/3'-nucleotidase: CAY53_09020.
dCMP <=> dCDP. ATP + dCMP <=> ADP + dCDP (R01665, EC 2.7.4.25). Catalysed by CMP/dCMP kinase: CAY53_04095.
2'-Deoxy-5-hydroxymethylcytidine-5'-diphosphate => 2'-Deoxy-5-hydroxymethylcytidine-5'-triphosphate. 2'-Deoxy-5-hydroxymethylcytidine-5'-diphosphate + ATP <=> 2'-Deoxy-5-hydroxymethylcytidine-5'-triphosphate + ADP (R00139, EC 2.7.4.6). Catalysed by nucleoside-diphosphate kinase: CAY53_07130.
CTP => dCTP. CTP + Formate <=> dCTP + CO2 + H2O (R11636, EC 1.1.98.6). Catalysed by ribonucleoside-triphosphate reductase (formate): CAY53_08570.
3'-UMP => Uridine. 3'-UMP + H2O <=> Uridine + Orthophosphate (R01877, EC 3.1.3.6). Catalysed by 5'/3'-nucleotidase: CAY53_09020.
3'-CMP => Cytidine. 3'-CMP + H2O <=> Cytidine + Orthophosphate (R02370, EC 3.1.3.6). Catalysed by 5'/3'-nucleotidase: CAY53_09020.

The pathway described above: Pyrimidine metabolism - Desulfobulbus oralis
KEGG pathway deo00240
Class: Metabolism > Nucleotide metabolism

Modules complete in this genome:
Pyrimidine ribonucleotide biosynthesis, UMP => UDP/UTP,CDP/CTP (M00052)
